A KEGG organism pathway
Organism: Actinomyces capricornis (Prokaryotes > Bacteria > Actinomycetota > Actinomyces)
Projected from a reference pathway through KEGG orthologs, so not all of it need apply to this organism.

[Reaction sequence 1]
1. alpha-D-Glucose => alpha-D-Glucose 6-phosphate. ATP + alpha-D-Glucose <=> ADP + alpha-D-Glucose 6-phosphate (R01786, EC 2.7.1.2). Catalysed by glucokinase: MANAM107_19660, MANAM107_20930. Alternatively: Polyphosphate + alpha-D-Glucose <=> Polyphosphate + alpha-D-Glucose 6-phosphate (R02189, EC 2.7.1.63). Catalysed by polyphosphate glucokinase: MANAM107_16970, ppgK (MANAM107_25780).
2. alpha-D-Glucose 6-phosphate <=> D-Fructose 6-phosphate (R13199, EC 5.3.1.9). Catalysed by glucose-6-phosphate isomerase: gpi (MANAM107_24940).
3. D-Fructose 6-phosphate => D-Fructose 1,6-bisphosphate. ATP + D-Fructose 6-phosphate <=> ADP + D-Fructose 1,6-bisphosphate (R00756, EC 2.7.1.11). Catalysed by 6-phosphofructokinase 1: MANAM107_03610; ATP-dependent phosphofructokinase / diphosphate-dependent phosphofructokinase: pfkA (MANAM107_25400).
4. D-Fructose 1,6-bisphosphate <=> Glycerone phosphate + D-Glyceraldehyde 3-phosphate (R01068, EC 4.1.2.13). Catalysed by fructose-bisphosphate aldolase, class I: MANAM107_12540; fructose-bisphosphate aldolase, class II: fbaA (MANAM107_04290), fba (MANAM107_14560).
5. Glycerone phosphate <=> D-Glyceraldehyde 3-phosphate. D-Glyceraldehyde 3-phosphate <=> Glycerone phosphate (R01015, EC 5.3.1.1). Catalysed by triosephosphate isomerase (TIM): tpiA (MANAM107_24800).
6. D-Glyceraldehyde 3-phosphate <=> 3-Phospho-D-glyceroyl phosphate. D-Glyceraldehyde 3-phosphate + Orthophosphate + NAD+ <=> 3-Phospho-D-glyceroyl phosphate + NADH + H+ (R01061, EC 1.2.1.12). Catalysed by glyceraldehyde 3-phosphate dehydrogenase (phosphorylating): gapA (MANAM107_17370), MANAM107_24780.
7. 3-Phospho-D-glyceroyl phosphate <=> 3-Phospho-D-glycerate. ATP + 3-Phospho-D-glycerate <=> ADP + 3-Phospho-D-glyceroyl phosphate (R01512, EC 2.7.2.3). Catalysed by phosphoglycerate kinase: pgk (MANAM107_24790).
8. 3-Phospho-D-glycerate <=> 2-Phospho-D-glycerate. 2-Phospho-D-glycerate <=> 3-Phospho-D-glycerate (R01518, EC 5.4.2.11). Catalysed by 2,3-bisphosphoglycerate-dependent phosphoglycerate mutase: gpmA (MANAM107_13730).
9. 2-Phospho-D-glycerate <=> Phosphoenolpyruvate. 2-Phospho-D-glycerate <=> Phosphoenolpyruvate + H2O (R00658, EC 4.2.1.11). Catalysed by enolase 1/2/3: eno (MANAM107_07550).
10. Phosphoenolpyruvate => Pyruvate. ATP + Pyruvate <=> ADP + Phosphoenolpyruvate (R00200, EC 2.7.1.40). Catalysed by pyruvate kinase: MANAM107_22900.

[Reaction sequence 2]
1. Pyruvate + Thiamin diphosphate => 2-(alpha-Hydroxyethyl)thiamine diphosphate. Pyruvate + Thiamin diphosphate <=> 2-(alpha-Hydroxyethyl)thiamine diphosphate + CO2 (R00014, EC 1.2.4.1). Catalysed by pyruvate dehydrogenase E1 component: aceE (MANAM107_25890).
2. 2-(alpha-Hydroxyethyl)thiamine diphosphate + Enzyme N6-(lipoyl)lysine <=> [Dihydrolipoyllysine-residue acetyltransferase] S-acetyldihydrolipoyllysine + Thiamin diphosphate (R03270, EC 1.2.4.1). Catalysed by pyruvate dehydrogenase E1 component: aceE.
3. [Dihydrolipoyllysine-residue acetyltransferase] S-acetyldihydrolipoyllysine <=> Acetyl-CoA + Enzyme N6-(dihydrolipoyl)lysine. Acetyl-CoA + Enzyme N6-(dihydrolipoyl)lysine <=> CoA + [Dihydrolipoyllysine-residue acetyltransferase] S-acetyldihydrolipoyllysine (R02569, EC 2.3.1.12). Catalysed by pyruvate dehydrogenase E2 component (dihydrolipoyllysine-residue acetyltransferase): MANAM107_24640.
- Alternative to steps 1-3: Pyruvate => Acetyl-CoA. Pyruvate + CoA + NAD+ <=> Acetyl-CoA + CO2 + NADH + H+ (R00209, EC 1.2.1.104). Catalysed by pyruvate dehydrogenase E1 component: aceE; dihydrolipoyl dehydrogenase: pdhD (MANAM107_24650); pyruvate dehydrogenase E2 component (dihydrolipoyllysine-residue acetyltransferase): MANAM107_24640.
4. Enzyme N6-(dihydrolipoyl)lysine <=> Enzyme N6-(lipoyl)lysine. Enzyme N6-(dihydrolipoyl)lysine + NAD+ <=> Enzyme N6-(lipoyl)lysine + NADH + H+ (R07618, EC 1.8.1.4). Catalysed by dihydrolipoyl dehydrogenase: pdhD.

[Reaction sequence 3 (genes listed for only part of it)]
1. Oxaloacetate => Phosphoenolpyruvate. GTP + Oxaloacetate <=> GDP + Phosphoenolpyruvate + CO2 (R00431, EC 4.1.1.32). Catalysed by phosphoenolpyruvate carboxykinase (GTP): pckG (MANAM107_14620). Alternatively: ITP + Oxaloacetate <=> IDP + Phosphoenolpyruvate + CO2 (R00726, EC 4.1.1.32). Catalysed by phosphoenolpyruvate carboxykinase (GTP): pckG.
2. Phosphoenolpyruvate <=> 2-Phospho-D-glycerate. Reaction R00658 (eno), as in step 9 of reaction sequence 1.
3. 2-Phospho-D-glycerate <=> 3-Phospho-D-glycerate. Reaction R01518 (gpmA), as in step 8 of reaction sequence 1.
4. 3-Phospho-D-glycerate <=> 3-Phospho-D-glyceroyl phosphate. Reaction R01512 (pgk), as in step 7 of reaction sequence 1.
5. 3-Phospho-D-glyceroyl phosphate <=> D-Glyceraldehyde 3-phosphate. Reaction R01061 (gapA, MANAM107_24780), as in step 6 of reaction sequence 1.
6. D-Glyceraldehyde 3-phosphate <=> Glycerone phosphate. Reaction R01015 (tpiA), as in step 5 of reaction sequence 1.
7. Glycerone phosphate + D-Glyceraldehyde 3-phosphate <=> D-Fructose 1,6-bisphosphate. Reaction R01068 (MANAM107_12540, fbaA, fba), as in step 4 of reaction sequence 1.
8. D-Fructose 1,6-bisphosphate => D-Fructose 6-phosphate. Reaction R00762. No gene is listed for this step.

[Further reactions]
- alpha-D-Glucose <=> beta-D-Glucose (R01602, EC 5.1.3.3). Catalysed by aldose 1-epimerase: yihR (MANAM107_16180).
- beta-D-Glucose => beta-D-Glucose 6-phosphate. ATP + beta-D-Glucose <=> ADP + beta-D-Glucose 6-phosphate (R01600, EC 2.7.1.2). Catalysed by glucokinase: MANAM107_19660, MANAM107_20930.
- beta-D-Glucose => beta-D-Glucose 6-phosphate. Polyphosphate + beta-D-Glucose <=> Polyphosphate + beta-D-Glucose 6-phosphate (R02187, EC 2.7.1.63). Catalysed by polyphosphate glucokinase: MANAM107_16970, ppgK.
- alpha-D-Glucose 6-phosphate <=> beta-D-Glucose 6-phosphate (R02739, EC 5.1.3.15, 5.3.1.9). Catalysed by glucose-6-phosphate 1-epimerase: MANAM107_22610; glucose-6-phosphate isomerase: gpi.
- alpha-D-Glucose 6-phosphate <=> beta-D-Fructose 6-phosphate (R02740, EC 5.3.1.9). Catalysed by glucose-6-phosphate isomerase: gpi.
- D-Fructose 6-phosphate <=> D-Fructose 1,6-bisphosphate. Diphosphate + D-Fructose 6-phosphate <=> Orthophosphate + D-Fructose 1,6-bisphosphate (R00764, EC 2.7.1.90). Catalysed by diphosphate-dependent phosphofructokinase: pfp (MANAM107_22170); ATP-dependent phosphofructokinase / diphosphate-dependent phosphofructokinase: pfkA.
- Pyruvate <=> Phosphoenolpyruvate. ATP + Pyruvate + Orthophosphate <=> AMP + Phosphoenolpyruvate + Diphosphate (R00206, EC 2.7.9.1). Catalysed by pyruvate, orthophosphate dikinase: MANAM107_15410.
- Acetate => Acetyl-CoA. ATP + Acetate + CoA <=> AMP + Diphosphate + Acetyl-CoA (R00235, EC 6.2.1.1). Catalysed by acetyl-CoA synthetase: MANAM107_24420.
- (S)-Lactate <=> Pyruvate. (S)-Lactate + NAD+ <=> Pyruvate + NADH + H+ (R00703, EC 1.1.1.27). Catalysed by L-lactate dehydrogenase: ldh (MANAM107_20410).
- D-Glucose 1-phosphate <=> alpha-D-Glucose 6-phosphate (R00959, EC 5.4.2.2). Catalysed by phosphoglucomutase: MANAM107_10070.
- D-Glucose => alpha-D-Glucose 6-phosphate. Protein N(pi)-phospho-L-histidine + D-Glucose <=> Protein histidine + alpha-D-Glucose 6-phosphate (R02738, EC 2.7.1.199). Catalysed by sugar PTS system EIIA component: MANAM107_02740.
- Salicin => Salicin 6-phosphate. Protein N(pi)-phospho-L-histidine + Salicin <=> Protein histidine + Salicin 6-phosphate (R04394, EC 2.7.1.-). Catalysed by sugar PTS system EIIA component: MANAM107_02740.
- Salicin 6-phosphate => beta-D-Glucose 6-phosphate. Salicin 6-phosphate + H2O <=> Salicyl alcohol + beta-D-Glucose 6-phosphate (R05134, EC 3.2.1.86). Catalysed by 6-phospho-beta-glucosidase: MANAM107_09870; 6-phospho-beta-glucosidase: bglA (MANAM107_24740).
- Arbutin => Arbutin 6-phosphate. Protein N(pi)-phospho-L-histidine + Arbutin <=> Protein histidine + Arbutin 6-phosphate (R05132, EC 2.7.1.-). Catalysed by sugar PTS system EIIA component: MANAM107_02740.
- Arbutin 6-phosphate => beta-D-Glucose 6-phosphate. Arbutin 6-phosphate + H2O <=> Hydroquinone + beta-D-Glucose 6-phosphate (R05133, EC 3.2.1.86). Catalysed by 6-phospho-beta-glucosidase: MANAM107_09870; 6-phospho-beta-glucosidase: bglA.

[Compounds on the reference map, across all species]
Pyruvate; Acetyl-CoA; D-Glucose; Acetate; Oxaloacetate; Thiamin diphosphate; Phosphoenolpyruvate; Acetaldehyde; D-Fructose 6-phosphate; D-Glucose 1-phosphate; Glycerone phosphate; D-Glyceraldehyde 3-phosphate; (S)-Lactate; 3-Phospho-D-glycerate; beta-D-Glucose; 3-Phospho-D-glyceroyl phosphate; alpha-D-Glucose; D-Fructose 1,6-bisphosphate; Ethanol; 2-Phospho-D-glycerate; alpha-D-Glucose 6-phosphate; 2,3-Bisphospho-D-glycerate; beta-D-Glucose 6-phosphate; Salicin; 2-(alpha-Hydroxyethyl)thiamine diphosphate; Arbutin; Arbutin 6-phosphate; Salicin 6-phosphate; Enzyme N6-(lipoyl)lysine; Enzyme N6-(dihydrolipoyl)lysine; [Dihydrolipoyllysine-residue acetyltransferase] S-acetyldihydrolipoyllysine

Name of this pathway: Glycolysis / Gluconeogenesis - Actinomyces capricornis
KEGG pathway acap00010
Class: Metabolism > Carbohydrate metabolism

Glycolysis is the process of converting glucose into pyruvate and generating small amounts of ATP (energy) and NADH (reducing power). It is a central pathway that produces important precursor metabolites: six-carbon compounds of glucose-6P and fructose-6P and three-carbon compounds of glycerone-P, glyceraldehyde-3P, glycerate-3P, phosphoenolpyruvate, and pyruvate. Acetyl-CoA, another important precursor metabolite, is produced by oxidative decarboxylation of pyruvate. When the enzyme genes of this pathway are examined in completely sequenced genomes, the reaction steps of three-carbon compounds from glycerone-P to pyruvate form a conserved core module, which is found in almost all organisms and which sometimes contains operon structures in bacterial genomes. Gluconeogenesis is a synthesis pathway of glucose from noncarbohydrate precursors. It is essentially a reversal of glycolysis with minor variations of alternative paths.

[Modules complete in this genome]
- Glycolysis, core module involving three-carbon compounds (M00002)
- Glycolysis (Embden-Meyerhof pathway), glucose => pyruvate (M00001)
- Pyruvate oxidation, pyruvate => acetyl-CoA (M00307)

[Related pathways]
- Citrate cycle (TCA cycle); Pentose phosphate pathway; Starch and sucrose metabolism; Pyruvate metabolism; Propanoate metabolism; Carbon fixation by Calvin cycle
